Target: CCL8
Organism: Homo sapiens
Evidence: text mining, prediction, high-throughput screens or automatic expansion of pathway diagrams; not curated as such by hand
Identifier: P80075
Protein name: C-C motif chemokine 8

Text-mined or predicted regulation:
1. STAT1 (Signal transducer and activator of transcription 1-alpha/beta) induces transcription of CCL8 [GEREDB, PAZAR, DoRothEA confidence D; PMID 18981157]
2. STAT3 (Signal transducer and activator of transcription 3) induces transcription of CCL8 [GEREDB; PMID 18981157]
3. STAT5A (Signal transducer and activator of transcription 5A) induces transcription of CCL8 [GEREDB; PMID 18981157]
4. Transcription factors without a cited paper, each regulates transcription of CCL8: EGR1 [ARACNe-GTEx, PAZAR, DoRothEA confidence D]